MapMan bin: RNA biosynthesis > RNA polymerase II-dependent transcription > miRNA biogenesis > DCL1-HYL1 miRNA biogenesis complex > TOUGH component
Species: Ostreococcus lucimarinus
Database: MapMan bin assignment (Mercator4 X4, Ensembl Plants 39)
Identifier: 15.3.9.1.4
Parent bin: RNA biosynthesis > RNA polymerase II-dependent transcription > miRNA biogenesis > DCL1-HYL1 miRNA biogenesis complex

Genes assigned to this bin (1):
- OSTLU_15861 (hypothetical protein)
